One subsystem of 9755 (GEMsforTrophicLevels), a genome-scale metabolic model of Physeter macrocephalus: 19 reactions and 51 genes.

1. HMR_4537, EC 1.14.16.4
   O2 + tetrahydrobiopterin + tryptophan => 4alpha-hydroxytetrahydrobiopterin + 5-hydroxy-L-tryptophan  (cytosol)
   Genes: TPH1 or TPH2

2. HMR_4545, EC 4.1.1.28
   5-hydroxy-L-tryptophan + H+ => CO2 + serotonin  (cytosol)
   Genes: DDC
   Evidence: PMID 11513473

3. HMR_4554
   6-hydroxy-1,2,3,4-tetrahydro-beta-carboline + H2O <=> formaldehyde + serotonin  (cytosol)
   Evidence: PMID 8891913

4. HMR_4555, EC 2.1.1.49
   SAM + serotonin => H+ + N-methylserotonin + SAH  (cytosol)
   Genes: ENSPCTG00005004414

5. HMR_4556, EC 2.1.1.49
   N-methylserotonin + SAM <=> bufotenine + 2 H+ + SAH  (cytosol)
   Genes: ENSPCTG00005004414

6. HMR_4557, EC 1.13.11.52
   O2 + serotonin => formyl-5-hydroxykynurenamine  (cytosol)
   Genes: IDO2 or IDO1

7. HMR_4558, EC 1.4.3.4
   H2O + O2 + serotonin => 5-hydroxyindoleacetaldehyde + H+ + H2O2 + NH3  (cytosol)
   Genes: MAOA or MAOB

8. HMR_4559, EC 1.2.1.3
   5-hydroxyindoleacetaldehyde + H2O + NAD+ => 5-hydroxyindoleacetate + 2 H+ + NADH  (cytosol)
   Genes: ALDH7A1 or ENSPCTG00005004388 or ALDH3A2 or ALDH2 or ALDH1B1
   Evidence: PMID 8155713, 8605195

9. HMR_4564, EC 2.1.1.4
   5-hydroxyindoleacetate + SAM => 5-methoxyindoleacetate + H+ + SAH  (cytosol)
   Genes: ENSPCTG00005010238

10. HMR_4560, EC 1.2.3.1
   5-hydroxyindoleacetaldehyde + H2O + O2 => 5-hydroxyindoleacetate + H+ + H2O2  (cytosol)
   Genes: LOC102992680
   Evidence: PMID 11569919, 16143537

11. HMR_4561, EC 1.1.1.1
   5-hydroxyindoleacetaldehyde + H+ + NADPH <=> 5-hydroxytryptophol + NADP+  (cytosol)
   Genes: ADH5 or ENSPCTG00005004113 or ENSPCTG00005004127 or LOC102987348 or ADH7 or ADHFE1
   Evidence: PMID 10336614

12. HMR_4563, EC 2.1.1.6
   5-hydroxytryptophol + SAM => 5-methoxytryptophol + H+ + SAH  (cytosol)
   Genes: COMT or TOMT or LOC114483883
   Evidence: PMID 7743212, 11821057

13. HMR_4547, EC 2.1.1.4
   N-acetyl-serotonin + SAM => H+ + melatonin + SAH  (cytosol)
   Genes: ENSPCTG00005010238

14. HMR_4548, EC 1.14.14.1
   6-hydroxymelatonin + H+ <=> hydroxide + melatonin  (cytosol)
   Genes: CYP1B1 or CYP1A1 or LOC102984795
   Evidence: PMID 12044950

15. HMR_4552
   hydroxide + melatonin <=> melatonin radical  (cytosol)
   Evidence: PMID 12044950

16. HMR_4553
   cyclic-3-hydroxymelatonin + H2O <=> hydroxide + melatonin radical  (cytosol)
   Evidence: PMID 12044950

17. HMR_4550, EC 1.13.11.52
   melatonin + O2 => formyl-N-acetyl-5-methoxykynurenamine  (cytosol)
   Genes: IDO2 or IDO1
   Evidence: PMID 12044950

18. HMR_4551
   2 formyl-N-acetyl-5-methoxykynurenamine + H2O2 => CO2 + formate + H+ + 2 N-acetyl-5-methoxykynuramine  (cytosol)
   Evidence: PMID 12044950

19. HMR_4549, EC 2.8.2.-
   6-hydroxymelatonin-sulfate + H+ <=> 6-hydroxymelatonin + sulfite  (cytosol)
   Genes: CHST2 or SULT1B1 or SULT4A1 or UST or LOC102993053 or HS6ST1 or LOC102986434 or LOC102984784 or GAL3ST4 or CHST4 or HS2ST1 or HS6ST3 or CHST7 or CHST10 or LOC102995670 or LOC102978307 or CHST8 or LOC114484862 or SULT1C4 or ENSPCTG00005017354 or HS6ST2 or NDST2 or CHST9 or GAL3ST3

Genes: TPH1, TPH2, DDC, ENSPCTG00005010238, CYP1B1, CYP1A1, LOC102984795, CHST2, SULT1B1, SULT4A1, UST, LOC102993053, HS6ST1, LOC102986434, LOC102984784, GAL3ST4, CHST4, HS2ST1, HS6ST3, CHST7, CHST10, LOC102995670, LOC102978307, CHST8, LOC114484862, SULT1C4, ENSPCTG00005017354, HS6ST2, NDST2, CHST9, GAL3ST3, IDO2, IDO1, ENSPCTG00005004414, MAOA, MAOB, ALDH7A1, ENSPCTG00005004388, ALDH3A2, ALDH2, ALDH1B1, LOC102992680, ADH5, ENSPCTG00005004113, ENSPCTG00005004127, LOC102987348, ADH7, ADHFE1, COMT, TOMT, LOC114483883

Subsystem: Serotonin and melatonin biosynthesis